Target: Egr2
Organism: Mus musculus (translated from human by orthology)
Evidence: text mining, prediction, high-throughput screens or automatic expansion of pathway diagrams; not curated as such by hand
Identifier: P08152
Protein name: E3 SUMO-protein ligase EGR2

Text-mined or predicted regulation:
Csnk2a2 (Casein kinase II subunit alpha') acts on Egr2 [NetworKIN; PMID 17570479]
Pou3f1 (POU domain, class 3, transcription factor 1) induces transcription of Egr2 [GEREDB; PMID 11782409, 16311519, 19922439]
Egr2 (E3 SUMO-protein ligase EGR2) induces transcription of Egr2 [ExTRI; PMID 18779345, 20506119]
Egr3 (Early growth response protein 3) induces transcription of Egr2 [ExTRI; PMID 20506119, 9915863]
Egr1 (Early growth response protein 1) induces transcription of Egr2 [ARACNe-GTEx, ExTRI, PAZAR, DoRothEA confidence D; PMID 9915863]
Etv4 induces transcription of Egr2 [GEREDB; PMID 20553903]
Hnf1b (Hepatocyte nuclear factor 1-beta) induces transcription of Egr2 [GEREDB; PMID 12835397]
Pou3f2 (POU domain, class 3, transcription factor 2) induces transcription of Egr2 [GEREDB; PMID 16311519]
Pou3f3 (POU domain, class 3, transcription factor 3) induces transcription of Egr2 [GEREDB; PMID 15713637]
Tbx21 (T-box transcription factor TBX21) induces transcription of Egr2 [ExTRI, HOCOMOCO, ReMap, DoRothEA confidence C; PMID 16708405]
Tp53 (Cellular tumor antigen p53) induces transcription of Egr2 [GEREDB; PMID 21042708]
Znf354c (Zinc finger protein 354C) induces transcription of Egr2 [ExTRI; PMID 8565822]
Transcription factors without a cited paper, each regulates transcription of Egr2: Batf [ENCODE-proximal, ReMap, DoRothEA confidence D]; Bcl11a, Bcl6, Crem, Deaf1, Nr1h3, Pax5, Pax8, Runx3, Sp4, Terf1, Znf207 [ReMap, DoRothEA confidence D]; Cebpa, Ctcf, E2f4, Esr1, Fos, Foxa1, Gata3, Hnf4a, Mitf, Prdm14, Tal1 [PAZAR, DoRothEA confidence D]; Elk4 [ENCODE-proximal]; Ep300, Nfkb1, Rad21, Rxra [ENCODE-distal]; Junb [ARACNe-GTEx, ReMap, DoRothEA confidence C]; Mef2a, Mef2c [ENCODE-distal, ReMap, DoRothEA confidence D]
Phosphorylation at Ser266 by Csnk2a2 [KEA; PMID 17570479]